MapMan bin: Coenzyme metabolism > NAD/NADP biosynthesis
Species: Olea europaea
Database: MapMan bin assignment (PLAZA 5.0)
Identifier: 7.9
Parent bin: Coenzyme metabolism
Child terms with annotated genes: Coenzyme metabolism > NAD/NADP biosynthesis > de-novo pathway (6); Coenzyme metabolism > NAD/NADP biosynthesis > Preiss-Handler salvage pathway (6); Coenzyme metabolism > NAD/NADP biosynthesis > nicotinamide/nicotinate mononucleotide adenylyltransferase (1); Coenzyme metabolism > NAD/NADP biosynthesis > NAD synthase (2); Coenzyme metabolism > NAD/NADP biosynthesis > NAD kinase (7)

Coenzyme metabolism > NAD/NADP biosynthesis > de-novo pathway (6):
- Oeu024584.1
- Oeu036497.1
- Oeu043056.1
- Oeu045873.1
- Oeu045874.1
- Oeu062921.1

Coenzyme metabolism > NAD/NADP biosynthesis > Preiss-Handler salvage pathway (6):
- Oeu002143.1
- Oeu012342.1
- Oeu014197.1
- Oeu031120.1
- Oeu031966.1
- Oeu062450.1

Coenzyme metabolism > NAD/NADP biosynthesis > nicotinamide/nicotinate mononucleotide adenylyltransferase (1):
- Oeu037059.1

Coenzyme metabolism > NAD/NADP biosynthesis > NAD synthase (2):
Oeu009988.1, Oeu059576.4

Coenzyme metabolism > NAD/NADP biosynthesis > NAD kinase (7):
Oeu005377.2, Oeu011293.1, Oeu016672.1, Oeu021887.1, Oeu038317.1, Oeu051976.1, Oeu059254.1
